Phospholipid biosynthesis in Kytococcus sedentarius DSM 20547

Genome GCF_000023925.1 (Actinomycetota); 3 of 8 orthologous groups present.

- PlsC, 1-acyl-sn-glycerol-3-phosphate acyltransferase (COG0204; EC 2.3.1.51): KSED_RS06645 (WP_015779335.1, 264 aa), KSED_RS07880 (WP_015779570.1, 244 aa)
- Cls, Phosphatidylserine/phosphatidylglycerophosphate/cardiolipin synthase (COG1502; EC 2.7.8.8): KSED_RS03645 (WP_012802226.1, 410 aa)
- PgsA, Phosphatidylglycerophosphate synthase (COG0558; EC 2.7.8.5): KSED_RS07520 (WP_041290896.1, 211 aa), KSED_RS08815 (WP_015779743.1, 206 aa)
Not found in this genome: PlsB (COG2937), CdsA (COG0575), Psd (COG0688), PgpA (COG1267), PgpB (COG0671)
